Pyridoxine 5'-phosphate biosynthesis in Limnospira maxima CS-328

Class: Cofactor biosynthesis. Proteins placed by automatic annotation (unreviewed entries).

Sub-pathway: pyridoxine 5'-phosphate from D-erythrose 4-phosphate
Step 4 of 5: 4-hydroxythreonine-4-phosphate dehydrogenase (EC 1.1.1.262). Genes: pdxA (AmaxDRAFT_1538, B5VYE6)
  4-(phosphooxy)-L-threonine + NAD(+) = 3-amino-2-oxopropyl phosphate + CO2 + NADH [RHEA:32275]
Step 5 of 5: pyridoxine 5'-phosphate synthase (EC 2.6.99.2). Genes: pdxJ (AmaxDRAFT_4067, B5W5L8)
  3-amino-2-oxopropyl phosphate + 1-deoxy-D-xylulose 5-phosphate = pyridoxine 5'-phosphate + phosphate + 2 H2O + H(+) [RHEA:15265]
